A KEGG organism pathway
Organism: Thermococcus chitonophagus (Prokaryotes > Archaea > Methanobacteriota > Thermococcus)
Genes are placed on KEGG's reference pathway by orthology. The organism may not use every step.

[Reactions]
- L-Aspartate => 4-Phospho-L-aspartate. ATP + L-Aspartate <=> ADP + 4-Phospho-L-aspartate (R00480, EC 2.7.2.4). Catalysed by aspartate kinase: CHITON_0912, CHITON_0913.

[Other genes on the map]
- CHITON_0909: Aspartate-semialdehyde dehydrogenase [K00133; EC 1.2.1.11]

The pathway described above: Monobactam biosynthesis - Thermococcus chitonophagus
KEGG pathway tch00261
Class: Metabolism > Biosynthesis of other secondary metabolites
